Vesicle trafficking > ER export trafficking > vesicle tethering > TRAPP-I tethering complex > component TRAPPC3/BET3
Fragaria vesca, MapMan bin assignment (PLAZA 5.0)

Identifier: 22.1.3.1.3
Parent bin: Vesicle trafficking > ER export trafficking > vesicle tethering > TRAPP-I tethering complex

Genes assigned to this bin (1):
- FvH4_3g21920
